Organism: Oryza sativa ssp. indica
Source: MapMan bin assignment (PLAZA 5.0)

Genes assigned to this bin (2):
- OsR498G0204343600.01
- OsR498G0306468000.01

MapMan bin: Protein biosynthesis > aminoacyl-tRNA synthetase activities > lysine-tRNA ligase
Identifier: 17.2.13
Parent bin: Protein biosynthesis > aminoacyl-tRNA synthetase activities
